Cellular respiration > oxidative phosphorylation > cytochrome c > CCM cytochrome c maturation system (system I) > CcmABC complex > ATP-binding component CcmA
Setaria italica, MapMan bin assignment (PLAZA 5.0)

Identifier: 2.4.4.2.1.1
Parent bin: Cellular respiration > oxidative phosphorylation > cytochrome c > CCM cytochrome c maturation system (system I) > CcmABC complex

Genes assigned to this bin (3):
- Seita.5G165200
- Seita.5G165700
- Seita.7G246900
